IMP biosynthesis via de novo pathway in Mesorhizobium erdmanii

Class: Purine metabolism. Proteins placed by automatic annotation (unreviewed entries).

Sub-pathway: IMP from 5-formamido-1-(5-phospho-D-ribosyl)imidazole-4-carboxamide
Step 1 of 1: IMP cyclohydrolase (EC 3.5.4.10); phosphoribosylaminoimidazolecarboxamide formyltransferase (EC 2.1.2.3). Genes: purH (EB233_05920, A0A6M7UD31)
  IMP + H2O = 5-formamido-1-(5-phospho-D-ribosyl)imidazole-4-carboxamide [RHEA:18445]
  (6R)-10-formyltetrahydrofolate + 5-amino-1-(5-phospho-beta-D-ribosyl)imidazole-4-carboxamide = 5-formamido-1-(5-phospho-D-ribosyl)imidazole-4-carboxamide + (6S)-5,6,7,8-tetrahydrofolate [RHEA:22192]

Sub-pathway: N(1)-(5-phospho-D-ribosyl)glycinamide from 5-phospho-alpha-D-ribose 1-diphosphate
Step 1 of 2: amidophosphoribosyltransferase (EC 2.4.2.14). Genes: purF (EB233_23800, A0A6M7ULH0)
  5-phospho-beta-D-ribosylamine + L-glutamate + diphosphate = 5-phospho-alpha-D-ribose 1-diphosphate + L-glutamine + H2O [RHEA:14905]
Step 2 of 2: phosphoribosylamine--glycine ligase (EC 6.3.4.13). Genes: purD (EB233_25240, A0A6M7UNE8)
  5-phospho-beta-D-ribosylamine + glycine + ATP = N(1)-(5-phospho-beta-D-ribosyl)glycinamide + ADP + phosphate + H(+) [RHEA:17453]

Sub-pathway: N(2)-formyl-N(1)-(5-phospho-D-ribosyl)glycinamide from N(1)-(5-phospho-D-ribosyl)glycinamide (10-formyl THF route)
Step 1 of 1: phosphoribosylglycinamide formyltransferase 1 (EC 2.1.2.2). Genes: purN (EB233_23355, A0A6M7UPT5)
  N(1)-(5-phospho-beta-D-ribosyl)glycinamide + (6R)-10-formyltetrahydrofolate = N(2)-formyl-N(1)-(5-phospho-beta-D-ribosyl)glycinamide + (6S)-5,6,7,8-tetrahydrofolate + H(+) [RHEA:15053]

Sub-pathway: 5-amino-1-(5-phospho-D-ribosyl)imidazole from N(2)-formyl-N(1)-(5-phospho-D-ribosyl)glycinamide
Step 1 of 2: phosphoribosylformylglycinamidine synthase (EC 6.3.5.3). Genes: purS (EB233_21365, A0A6M7UL03), purL (EB233_21400, A0A6M7ULN2)
  N(2)-formyl-N(1)-(5-phospho-beta-D-ribosyl)glycinamide + L-glutamine + ATP + H2O = 2-formamido-N(1)-(5-O-phospho-beta-D-ribosyl)acetamidine + L-glutamate + ADP + phosphate + H(+) [RHEA:17129]
Step 1 of 2: phosphoribosylformylglycinamidine synthase (EC 6.3.5.3); glutaminase (EC 3.5.1.2). Genes: purQ (EB233_21370, A0A6M7ULT2)
  N(2)-formyl-N(1)-(5-phospho-beta-D-ribosyl)glycinamide + L-glutamine + ATP + H2O = 2-formamido-N(1)-(5-O-phospho-beta-D-ribosyl)acetamidine + L-glutamate + ADP + phosphate + H(+) [RHEA:17129]
  L-glutamine + H2O = L-glutamate + NH4(+) [RHEA:15889]
Step 2 of 2: phosphoribosylformylglycinamidine cyclo-ligase (EC 6.3.3.1). Genes: purM (EB233_23350, A0A6M7UQ58)
  2-formamido-N(1)-(5-O-phospho-beta-D-ribosyl)acetamidine + ATP = 5-amino-1-(5-phospho-beta-D-ribosyl)imidazole + ADP + phosphate + H(+) [RHEA:23032]

Sub-pathway: 5-amino-1-(5-phospho-D-ribosyl)imidazole-4-carboxylate from 5-amino-1-(5-phospho-D-ribosyl)imidazole (N5-CAIR route)
Step 1 of 2: 5-(carboxyamino)imidazole ribonucleotide synthase (EC 6.3.4.18). Genes: purK (EB233_06850, A0A6M7UGU6)
  5-amino-1-(5-phospho-beta-D-ribosyl)imidazole + hydrogencarbonate + ATP = 5-carboxyamino-1-(5-phospho-D-ribosyl)imidazole + ADP + phosphate + 2 H(+) [RHEA:19317]
Step 2 of 2: 5-(carboxyamino)imidazole ribonucleotide mutase (EC 5.4.99.18). Genes: purE (EB233_06855, A0A6M7UDH0)
  5-carboxyamino-1-(5-phospho-D-ribosyl)imidazole + H(+) = 5-amino-1-(5-phospho-D-ribosyl)imidazole-4-carboxylate [RHEA:13193]

Sub-pathway: 5-amino-1-(5-phospho-D-ribosyl)imidazole-4-carboxamide from 5-amino-1-(5-phospho-D-ribosyl)imidazole-4-carboxylate
Step 1 of 2: phosphoribosylaminoimidazolesuccinocarboxamide synthase (EC 6.3.2.6). Genes: purC (EB233_11980, A0A6M7UG00), purC (EB233_21360, A0A6M7UKQ1)
  5-amino-1-(5-phospho-D-ribosyl)imidazole-4-carboxylate + L-aspartate + ATP = (2S)-2-[5-amino-1-(5-phospho-beta-D-ribosyl)imidazole-4-carboxamido]succinate + ADP + phosphate + 2 H(+) [RHEA:22628]
Step 2 of 2: adenylosuccinate lyase (EC 4.3.2.2). Genes: EB233_21335 (A0A6M7UKD1)
  (2S)-2-[5-amino-1-(5-phospho-beta-D-ribosyl)imidazole-4-carboxamido]succinate = 5-amino-1-(5-phospho-beta-D-ribosyl)imidazole-4-carboxamide + fumarate [RHEA:23920]
  N(6)-(1,2-dicarboxyethyl)-AMP = fumarate + AMP [RHEA:16853]
